A KEGG organism pathway
Organism: Campylobacter hominis (Prokaryotes > Bacteria > Campylobacterota > Campylobacter)
The steps and any description are KEGG's general ones. This genome's genes are matched to them by orthology.

Interactions and regulation (reference wiring, genes placed by orthology):
* CHAB381_0565 [acrA] binds CHAB381_0564 [acrB].
* The complex of CHAB381_0565 [acrA] + CHAB381_0564 [acrB] binds CHAB381_1442 [tolC].
* lpxA activates KDO2-lipid A.

Genes:
* CHAB381_1278: N-acetylmuramoyl-L-alanine amidase [K01448; EC 3.5.1.28]
* CHAB381_0977: protease do [K04771; EC 3.4.21.107]
* CHAB381_0565: CmeA [K03585]
* CHAB381_0564: AcrB protein [K18138]
* CHAB381_1442: outer membrane efflux protein [K12340]
* lpxA (CHAB381_1354): acyl-[acyl-carrier-protein]-UDP-N-acetylglucosamine O-acyltransferase [K00677; EC 2.3.1.129]

The pathway described above: Cationic antimicrobial peptide (CAMP) resistance - Campylobacter hominis
KEGG pathway cha01503
Class: Human Diseases > Drug resistance: antimicrobial

Cationic antimicrobial peptides (CAMPs) play an important role in host defense against microbial infection and are key components of the innate immune response. These are found among all classes of life ranging from prokaryotes to humans. In addition to the natural peptides, thousands of synthetic variants have been produced. CAMPs weaken the integrity of the bacterial inner and outer membranes and subsequently kill bacterial cells. On the other hand, bacteria have developed a number of mechanisms against CAMPs. These resistance mechanisms include decreased affinity to CAMPs by substitution of anionic cell surface constituents with cationic molecules; biosynthesis and crosslinking of cell envelope components; external trapping mechanisms that bind or neutralize the CAMPs by direct secretion of proteins, or the release of CAMPs binding molecules from the host cell surface; membrane efflux pumps; and production of peptidases.
